Inorganic Ion Transport and Metabolism in Thermus amyloliquefaciens YIM 77409
Subsystem of EMBL GEMs Thermus amyloliquefaciens YIM 77409, a genome-scale metabolic model of Thermus amyloliquefaciens YIM 77409. It holds 37 reactions and 23 genes.
The model file names no subsystems; reactions are grouped by the subsystem or pathway that their identifiers have in BiGG, VMH, KEGG or MetaCyc, so a group may be only a fragment of its pathway.

1. Cuprous Oxidase (Cu+1) (CU1Opp), EC 1.16.3
   4 Cu+ + 4 H+ + O2 → 4 Cu2+ + 2 H2O  (periplasm)
   Genes: WP_038055641.1

2. Copper transport in via permease (no H+) (CU2tpp)
   Cu2+ [periplasm] → Cu2+ [cytosol]
   Genes: WP_038055143.1

3. Copper (Cu+2) ABC transporter (periplasm) (CU2abcpp), EC 3.6.3.4
   ATP [cytosol] + Cu2+ [cytosol] + H2O [cytosol] → ADP [cytosol] + H+ [cytosol] + Phosphate [cytosol] + Cu2+ [periplasm]
   Genes: WP_038055657.1 or WP_038057336.1

4. Fe-enterobactin transport via ABC system (periplasm) (FEENTERabcpp), EC 3.6.3.34
   ATP [cytosol] + H2O [cytosol] + Fe-enterobactin [periplasm] → ADP [cytosol] + Fe-enterobactin [cytosol] + H+ [cytosol] + Phosphate [cytosol]

5. Fe-enterobactin reduction (Fe(III)-unloading) (FEENTERR1)
   Flavin adenine dinucleotide reduced + 2 Fe-enterobactin → 2 Enterochelin + Flavin adenine dinucleotide oxidized + 2 Fe2+ + 2 H+  (cytosol)

6. Iron (Fe+2) transport out via proton antiport (periplasm) (FE2t3pp)
   Fe2+ [cytosol] + H+ [periplasm] → H+ [cytosol] + Fe2+ [periplasm]
   Genes: WP_038056471.1

7. Iron (II) transport via ABC system (periplasm) (FE2abcpp)
   ATP [cytosol] + H2O [cytosol] + Fe2+ [periplasm] → ADP [cytosol] + Fe2+ [cytosol] + H+ [cytosol] + Phosphate [cytosol]
   Genes: WP_038055516.1 or WP_038057111.1

8. Iron (+2) transport in via permease (no H+) (FE2tpp)
   Fe2+ [periplasm] → Fe2+ [cytosol]
   Genes: WP_038055143.1

9. Ferroxidase (FEROpp), EC 1.16.3.1
   4 Fe2+ + 4 H+ + O2 → 4 Fe3+ + 2 H2O  (periplasm)
   Genes: WP_038055641.1

10. Enterochelin transport (secretion periplasm) (FEENTERtex)
   Enterochelin [periplasm] + H+ [periplasm] → H+ [cytosol] + Enterochelin [extracellular space]

11. Mercury (Hg+2) ABC transporter (periplasm) (HG2abcpp)
   ATP [cytosol] + H2O [cytosol] + Hg2+ [cytosol] → ADP [cytosol] + H+ [cytosol] + Phosphate [cytosol] + Hg2+ [periplasm]
   Genes: WP_038057336.1

12. Mercury (Hg+2) transport out via proton antiport (periplasm) (HG2t3pp)
   Hg2+ [cytosol] + H+ [periplasm] → H+ [cytosol] + Hg2+ [periplasm]
   Genes: WP_038056471.1

13. Magnesium (Mg+2) ABC transporter (ubtake, periplasm) (MG2uabcpp), EC 3.6.3.2
   ATP [cytosol] + H2O [cytosol] + Magnesium [periplasm] → ADP [cytosol] + H+ [cytosol] + Magnesium [cytosol] + Phosphate [cytosol]
   Genes: WP_038056533.1 or WP_038056981.1

14. Molybdate transport via ABC system (periplasm) (MOBDabcpp), EC 3.6.3.29
   ATP [cytosol] + H2O [cytosol] + Molybdate [periplasm] → ADP [cytosol] + H+ [cytosol] + Molybdate [cytosol] + Phosphate [cytosol]
   Genes: WP_038057315.1 and WP_038057316.1

15. Sodium proton antiporter (H:NA is 2) (periplasm) (NAt3_2pp)
   Sodium [cytosol] + 2 H+ [periplasm] → 2 H+ [cytosol] + Sodium [periplasm]
   Genes: WP_038057334.1

16. Sodium transport out via proton antiport (cytoplasm to periplasm) (NAt3pp)
   Sodium [cytosol] + H+ [periplasm] → H+ [cytosol] + Sodium [periplasm]
   Genes: WP_038058014.1

17. Ammonia reversible transport (periplasm) (NH4tpp)
   Ammonium [periplasm] ⇌ Ammonium [cytosol]
   Genes: none (spontaneous)

18. Nitrate transport in via nitrite antiport (periplasm) (NO3t7pp)
   Nitrite [cytosol] + Nitrate [periplasm] → Nitrate [cytosol] + Nitrite [periplasm]
   Genes: WP_038057440.1

19. O2 transport via diffusion (periplasm) (O2tpp)
   O2 [periplasm] ⇌ O2 [cytosol]
   Genes: none (spontaneous)

20. Phosphate transport via ABC system (uptake, periplasm) (PIuabcpp), EC 3.6.3.27
   ATP [cytosol] + H2O [cytosol] + Phosphate [periplasm] → ADP [cytosol] + H+ [cytosol] + 2 Phosphate [cytosol]
   Genes: WP_038055230.1 and WP_038055231.1 and WP_038055232.1 and WP_081914537.1

21. Cadmium (Cd+2) ABC transporter (periplasm) (CD2abcpp), EC 3.6.3.46
   ATP [cytosol] + Cadmium [cytosol] + H2O [cytosol] → ADP [cytosol] + H+ [cytosol] + Phosphate [cytosol] + Cadmium [periplasm]
   Genes: WP_038057336.1

22. Cadmium (+2) transport in via permease (no H+) (CD2tpp)
   Cadmium [periplasm] → Cadmium [cytosol]
   Genes: WP_038055143.1

23. Cadmium (Cd+2) transport out via proton antiport (periplasm) (CD2t3pp)
   Cadmium [cytosol] + H+ [periplasm] → H+ [cytosol] + Cadmium [periplasm]
   Genes: WP_038056471.1

24. Cobalt (Co+2) ABC transporter (periplasm) (COBALT2abcpp)
   ATP [cytosol] + Co2+ [cytosol] + H2O [cytosol] → ADP [cytosol] + H+ [cytosol] + Phosphate [cytosol] + Co2+ [periplasm]
   Genes: WP_038057336.1

25. Cobalt transport in via permease (no H+) (COBALT2tpp)
   Co2+ [periplasm] → Co2+ [cytosol]
   Genes: WP_038055143.1

26. Cobalt (Co+2) transport out via proton antiport (periplasm) (COBALT2t3pp)
   Co2+ [cytosol] + H+ [periplasm] → H+ [cytosol] + Co2+ [periplasm]
   Genes: WP_038056471.1

27. Potassium transport in via proton symport (periplasm) (Kt2pp)
   H+ [periplasm] + Potassium [periplasm] → H+ [cytosol] + Potassium [cytosol]
   Genes: WP_038057254.1

28. Potassium transport out via proton antiport (periplasm) (Kt3pp)
   Potassium [cytosol] + H+ [periplasm] → H+ [cytosol] + Potassium [periplasm]
   Genes: WP_038057556.1

29. Manganese (Mn+2) transport out via proton antiport (periplasm) (MN2t3pp)
   Mn2+ [cytosol] + H+ [periplasm] → H+ [cytosol] + Mn2+ [periplasm]
   Genes: WP_038056471.1

30. Manganese transport in via permease (no H+) (MN2tpp)
   Mn2+ [periplasm] → Mn2+ [cytosol]
   Genes: WP_038055143.1

31. Nickle (Ni+2) ABC transporter (periplasm) (NI2abcpp), EC 3.6.3.24
   ATP [cytosol] + H2O [cytosol] + Nickel [cytosol] → ADP [cytosol] + H+ [cytosol] + Phosphate [cytosol] + Nickel [periplasm]
   Genes: WP_038057336.1

32. Nickel (+2) transport in via permease (no H+) (NI2tpp)
   Nickel [periplasm] → Nickel [cytosol]

33. Nickle (Ni+2) transport out via proton antiport (periplasm) (NI2t3pp)
   Nickel [cytosol] + H+ [periplasm] → H+ [cytosol] + Nickel [periplasm]
   Genes: WP_038056471.1

34. Zinc (Zn+2) ABC transporter, efflux (periplasm) (ZN2abcpp), EC 3.6.3.5
   ATP [cytosol] + H2O [cytosol] + Zinc [cytosol] → ADP [cytosol] + H+ [cytosol] + Phosphate [cytosol] + Zinc [periplasm]
   Genes: WP_038057336.1

35. Zinc transport in via permease (no H+) (ZN2tpp)
   Zinc [periplasm] → Zinc [cytosol]
   Genes: WP_038055143.1

36. Zinc (Zn+2) transport out via proton antiport (periplasm) (ZN2t3pp)
   Zinc [cytosol] + H+ [periplasm] → H+ [cytosol] + Zinc [periplasm]
   Genes: WP_038056471.1

37. Zinc (Zn+2) transport via ABC system (periplasm) (ZNabcpp), EC 3.6.3.5
   ATP [cytosol] + H2O [cytosol] + Zinc [periplasm] → ADP [cytosol] + H+ [cytosol] + Phosphate [cytosol] + Zinc [cytosol]
   Genes: WP_038056817.1 and WP_038057726.1 and WP_038059053.1

Genes: WP_038057336.1, WP_038056471.1, WP_038055143.1, WP_038055641.1, WP_038055657.1, WP_038055516.1, WP_038057111.1, WP_038057254.1, WP_038057556.1, WP_038056533.1, WP_038056981.1, WP_038057315.1, WP_038057316.1, WP_038057334.1, WP_038058014.1, WP_038057440.1, WP_038055230.1, WP_038055231.1, WP_038055232.1, WP_081914537.1, WP_038056817.1, WP_038057726.1, WP_038059053.1